Pathway: Valine, leucine and isoleucine degradation - Polaribacter pectinis
KEGG pathway ppec00280
Organism: Polaribacter pectinis (Prokaryotes > Bacteria > Bacteroidota > Polaribacter)
The steps and any description are KEGG's general ones. This genome's genes are matched to them by orthology.
Only part of this genome's gene assignments is listed here.
Class: Metabolism > Amino acid metabolism

Leucine degradation, leucine => acetoacetate + acetyl-CoA (module M00036, partly present)
Step 1: L-Leucine <=> 4-Methyl-2-oxopentanoate. L-Leucine + 2-Oxoglutarate <=> 4-Methyl-2-oxopentanoate + L-Glutamate (R01090, EC 2.6.1.42). Catalysed by branched-chain amino acid aminotransferase: H9W90_00400, H9W90_06485.
Step 2: 4-Methyl-2-oxopentanoate + Enzyme N6-(lipoyl)lysine => [Dihydrolipoyllysine-residue (2-methylpropanoyl)transferase] S-(3-methylbutanoyl)dihydrolipoyllysine. 4-Methyl-2-oxopentanoate + Thiamin diphosphate <=> 3-Methyl-1-hydroxybutyl-ThPP + CO2 (R07601, EC 1.2.4.4). Catalysed by 2-oxoisovalerate dehydrogenase E1 component: H9W90_04550. Then: 3-Methyl-1-hydroxybutyl-ThPP + Enzyme N6-(lipoyl)lysine <=> [Dihydrolipoyllysine-residue (2-methylpropanoyl)transferase] S-(3-methylbutanoyl)dihydrolipoyllysine + Thiamin diphosphate (R07602, EC 1.2.4.4). Catalysed by 2-oxoisovalerate dehydrogenase E1 component: H9W90_04550.
Step 3: [Dihydrolipoyllysine-residue (2-methylpropanoyl)transferase] S-(3-methylbutanoyl)dihydrolipoyllysine => 3-Methylbutanoyl-CoA + Enzyme N6-(dihydrolipoyl)lysine. Reaction R04097.
Step 4: Enzyme N6-(dihydrolipoyl)lysine => Enzyme N6-(lipoyl)lysine. Enzyme N6-(dihydrolipoyl)lysine + NAD+ <=> Enzyme N6-(lipoyl)lysine + NADH + H+ (R07618, EC 1.8.1.4). Catalysed by dihydrolipoyl dehydrogenase: lpdA (H9W90_02940), lpdA (H9W90_10900).
Step 5: From the product of step 3: 3-Methylbutanoyl-CoA => 3-Methylcrotonyl-CoA. 3-Methylbutanoyl-CoA + FAD <=> 3-Methylcrotonyl-CoA + FADH2 (R04095, EC 1.3.8.7). Catalysed by acyl-CoA dehydrogenase: H9W90_10645.
Step 6: 3-Methylcrotonyl-CoA => 3-Methylglutaconyl-CoA. ATP + 3-Methylcrotonyl-CoA + HCO3- <=> ADP + Orthophosphate + 3-Methylglutaconyl-CoA (R04138, EC 6.4.1.4). Catalysed by 3-methylcrotonyl-CoA carboxylase beta subunit: H9W90_07010.
Step 7: 3-Methylglutaconyl-CoA <=> (S)-3-Hydroxy-3-methylglutaryl-CoA. Reaction R02085.
Step 8: (S)-3-Hydroxy-3-methylglutaryl-CoA => Acetoacetate. (S)-3-Hydroxy-3-methylglutaryl-CoA <=> Acetyl-CoA + Acetoacetate (R01360, EC 4.1.3.4). Catalysed by hydroxymethylglutaryl-CoA lyase: H9W90_03530.

Propanoyl-CoA metabolism, propanoyl-CoA => succinyl-CoA (module M00741, partly present)
Step 1: Propanoyl-CoA => (S)-Methylmalonyl-CoA. Reaction R01859.
Step 2: (S)-Methylmalonyl-CoA <=> (R)-Methylmalonyl-CoA. (R)-Methylmalonyl-CoA <=> (S)-Methylmalonyl-CoA (R02765, EC 5.1.99.1). Catalysed by methylmalonyl-CoA/ethylmalonyl-CoA epimerase: mce (H9W90_14895).
Step 3: (R)-Methylmalonyl-CoA <=> Succinyl-CoA (R00833, EC 5.4.99.2). Catalysed by methylmalonyl-CoA mutase: scpA (H9W90_01410), H9W90_01420.

Further reactions
  3-Methyl-2-oxobutanoic acid + Thiamin diphosphate => 2-Methyl-1-hydroxypropyl-ThPP. 3-Methyl-2-oxobutanoic acid + Thiamin diphosphate <=> 2-Methyl-1-hydroxypropyl-ThPP + CO2 (R07599, EC 1.2.4.4). Catalysed by 2-oxoisovalerate dehydrogenase E1 component: H9W90_04550.
  2-Methyl-1-hydroxypropyl-ThPP + Enzyme N6-(lipoyl)lysine <=> [Dihydrolipoyllysine-residue (2-methylpropanoyl)transferase] S-(2-methylpropanoyl)dihydrolipoyllysine + Thiamin diphosphate (R07600, EC 1.2.4.4). Catalysed by 2-oxoisovalerate dehydrogenase E1 component: H9W90_04550.
  (S)-3-Methyl-2-oxopentanoic acid + Thiamin diphosphate => 2-Methyl-1-hydroxybutyl-ThPP. (S)-3-Methyl-2-oxopentanoic acid + Thiamin diphosphate <=> 2-Methyl-1-hydroxybutyl-ThPP + CO2 (R07603, EC 1.2.4.4). Catalysed by 2-oxoisovalerate dehydrogenase E1 component: H9W90_04550.
  Enzyme N6-(lipoyl)lysine + 2-Methyl-1-hydroxybutyl-ThPP => [Dihydrolipoyllysine-residue (2-methylpropanoyl)transferase] S-(2-methylbutanoyl)dihydrolipoyllysine + Thiamin diphosphate. 2-Methyl-1-hydroxybutyl-ThPP + Enzyme N6-(lipoyl)lysine <=> [Dihydrolipoyllysine-residue (2-methylpropanoyl)transferase] S-(2-methylbutanoyl)dihydrolipoyllysine + Thiamin diphosphate (R07604, EC 1.2.4.4). Catalysed by 2-oxoisovalerate dehydrogenase E1 component: H9W90_04550.
  (S)-2-Methylbutanoyl-CoA => 2-Methylbut-2-enoyl-CoA. (S)-2-Methylbutanoyl-CoA + Acceptor <=> 2-Methylbut-2-enoyl-CoA + Reduced acceptor (R03172, EC 1.3.8.7). Catalysed by acyl-CoA dehydrogenase: H9W90_10645.
  2-Methylacetoacetyl-CoA => Propanoyl-CoA + Acetyl-CoA. Propanoyl-CoA + Acetyl-CoA <=> CoA + 2-Methylacetoacetyl-CoA (R00927, EC 2.3.1.16). Catalysed by acetyl-CoA acyltransferase: H9W90_01855.
  Acetyl-CoA <=> Acetoacetyl-CoA. 2 Acetyl-CoA <=> CoA + Acetoacetyl-CoA (R00238, EC 2.3.1.16, 2.3.1.9). Catalysed by acetyl-CoA C-acetyltransferase: H9W90_02345; acetyl-CoA acyltransferase: H9W90_01855.
  2-Methylpropanoyl-CoA => 2-Methylprop-2-enoyl-CoA. 2-Methylpropanoyl-CoA + Acceptor <=> 2-Methylprop-2-enoyl-CoA + Reduced acceptor (R02661, EC 1.3.8.7). Catalysed by acyl-CoA dehydrogenase: H9W90_10645.
  (S)-Methylmalonate semialdehyde => Methylmalonate. (S)-Methylmalonate semialdehyde + NAD+ + H2O <=> Methylmalonate + NADH + H+ (R03869, EC 1.2.1.3). Catalysed by aldehyde dehydrogenase (NAD+): H9W90_09280.
  Acetoacetate <=> Acetoacetyl-CoA. Succinyl-CoA + Acetoacetate <=> Succinate + Acetoacetyl-CoA (R00410, EC 2.8.3.5). Catalysed by 3-oxoacid CoA-transferase subunit A: H9W90_13165; 3-oxoacid CoA-transferase subunit B: H9W90_13170.
  L-Valine <=> 3-Methyl-2-oxobutanoic acid. L-Valine + 2-Oxoglutarate <=> 3-Methyl-2-oxobutanoic acid + L-Glutamate (R01214, EC 2.6.1.42). Catalysed by branched-chain amino acid aminotransferase: H9W90_00400, H9W90_06485.
  L-Isoleucine <=> (S)-3-Methyl-2-oxopentanoic acid. L-Isoleucine + 2-Oxoglutarate <=> (S)-3-Methyl-2-oxopentanoic acid + L-Glutamate (R02199, EC 2.6.1.42). Catalysed by branched-chain amino acid aminotransferase: H9W90_00400, H9W90_06485.
